MapMan bin: Cellular respiration > oxidative phosphorylation > cytochrome c oxidase complex > core components > component COX5c
Species: Micromonas commoda
Database: MapMan bin assignment (PLAZA 5.0)
Identifier: 2.4.5.1.5
Parent bin: Cellular respiration > oxidative phosphorylation > cytochrome c oxidase complex > core components

Genes assigned to this bin (1):
- MCO09G264
